Organism: Actinomadura harenae. Proteins placed by automatic annotation (unreviewed entries).

Member: coproporphyrinogen III oxidase (coproporphyrin-forming) (EC 1.3.3.15). Genes: hemG (EBO15_34565, A0A3M2LK47)
  coproporphyrinogen III + 3 O2 = coproporphyrin III + 3 H2O2 [RHEA:43436]
Member: coproporphyrin ferrochelatase (EC 4.99.1.9). Genes: cpfC (EBO15_25105, A0A3M2LV73)
  Fe-coproporphyrin III + 2 H(+) = coproporphyrin III + Fe(2+) [RHEA:49572]

Pathway: protoheme biosynthesis (porphyrin-containing compound metabolism) in Actinomadura harenae.
